Organism: Spirodela polyrhiza
Source: MapMan bin assignment (MapMan store resource 545)

Genes assigned to this bin (1):
- spipo14g0050700

MapMan bin: RNA processing > RNA modification > tRNA maturation > tRNA uridylation > tRNA amino-3-propylcarboxyuridine synthase (DTWD2)
Identifier: 16.2.4.9.2
Parent bin: RNA processing > RNA modification > tRNA maturation > tRNA uridylation
